Organism: Petunia axillaris
Source: MapMan bin assignment (PLAZA 5.0)

Genes assigned to this bin (2):
- Peaxi162Scf00071g00712
- Peaxi162Scf00658g00314

MapMan bin: Amino acid metabolism > biosynthesis > glutamate family > glutamate-derived amino acids > proline > main pathway > pyrroline-5-carboxylate synthetase
Identifier: 4.1.1.1.4.1.1
Parent bin: Amino acid metabolism > biosynthesis > glutamate family > glutamate-derived amino acids > proline > main pathway
